Organism: Oryctes borbonicus. Proteins placed by automatic annotation (unreviewed entries).

Sub-pathway: N-acetyl-alpha-D-glucosamine 1-phosphate from alpha-D-glucosamine 6-phosphate (route I)
Step 2 of 2: phosphoacetylglucosamine mutase (EC 5.4.2.3). Genes: AMK59_4767 (A0A0T6B8G5)
  N-acetyl-alpha-D-glucosamine 1-phosphate = N-acetyl-D-glucosamine 6-phosphate [RHEA:23804]

Pathway: UDP-N-acetyl-alpha-D-glucosamine biosynthesis (nucleotide-sugar biosynthesis) in Oryctes borbonicus.
